# Pyruvate metabolism - Aequorivita ciconiae
KEGG pathway aev00620
Organism: Aequorivita ciconiae (Prokaryotes > Bacteria > Bacteroidota > Aequorivita)
Genes are placed on KEGG's reference pathway by orthology. The organism may not use every step.
Class: Metabolism > Carbohydrate metabolism

Pyruvate oxidation, pyruvate => acetyl-CoA (module M00307, complete in this genome):
1. Pyruvate + Thiamin diphosphate => 2-(alpha-Hydroxyethyl)thiamine diphosphate. Pyruvate + Thiamin diphosphate <=> 2-(alpha-Hydroxyethyl)thiamine diphosphate + CO2 (R00014, EC 1.2.4.1). Catalysed by pyruvate dehydrogenase E1 component subunit alpha: pdhA (EI546_08385); pyruvate dehydrogenase E1 component subunit beta: EI546_13515.
2. 2-(alpha-Hydroxyethyl)thiamine diphosphate + Enzyme N6-(lipoyl)lysine <=> [Dihydrolipoyllysine-residue acetyltransferase] S-acetyldihydrolipoyllysine + Thiamin diphosphate (R03270, EC 1.2.4.1). Catalysed by pyruvate dehydrogenase E1 component subunit alpha: pdhA; pyruvate dehydrogenase E1 component subunit beta: EI546_13515.
3. [Dihydrolipoyllysine-residue acetyltransferase] S-acetyldihydrolipoyllysine <=> Acetyl-CoA + Enzyme N6-(dihydrolipoyl)lysine. Acetyl-CoA + Enzyme N6-(dihydrolipoyl)lysine <=> CoA + [Dihydrolipoyllysine-residue acetyltransferase] S-acetyldihydrolipoyllysine (R02569, EC 2.3.1.12). Catalysed by pyruvate dehydrogenase E2 component (dihydrolipoyllysine-residue acetyltransferase): EI546_08380.
* Alternative to steps 1-3: Pyruvate => Acetyl-CoA. Pyruvate + CoA + NAD+ <=> Acetyl-CoA + CO2 + NADH + H+ (R00209, EC 1.2.1.104). Catalysed by pyruvate dehydrogenase E1 component subunit alpha: pdhA; pyruvate dehydrogenase E1 component subunit beta: EI546_13515; dihydrolipoyl dehydrogenase: lpdA (EI546_01460), lpdA (EI546_02080); pyruvate dehydrogenase E2 component (dihydrolipoyllysine-residue acetyltransferase): EI546_08380.
4. Enzyme N6-(dihydrolipoyl)lysine <=> Enzyme N6-(lipoyl)lysine. Enzyme N6-(dihydrolipoyl)lysine + NAD+ <=> Enzyme N6-(lipoyl)lysine + NADH + H+ (R07618, EC 1.8.1.4). Catalysed by dihydrolipoyl dehydrogenase: lpdA.

Phosphate acetyltransferase-acetate kinase pathway, acetyl-CoA => acetate (module M00579, complete in this genome):
1. Acetyl-CoA <=> Acetyl phosphate. Acetyl-CoA + Orthophosphate <=> CoA + Acetyl phosphate (R00230, EC 2.3.1.8). Catalysed by phosphate acetyltransferase: EI546_01285.
2. Acetyl phosphate <=> Acetate. ATP + Acetate <=> ADP + Acetyl phosphate (R00315, EC 2.7.2.1). Catalysed by acetate kinase: EI546_01290.

Further reactions:
* (S)-Malate <=> Pyruvate + CO2. (S)-Malate + NADP+ <=> Pyruvate + CO2 + NADPH + H+ (R00216, EC 1.1.1.40). Catalysed by malate dehydrogenase (oxaloacetate-decarboxylating)(NADP+): EI546_09695.
* Oxaloacetate <=> (S)-Malate. (S)-Malate + NAD+ <=> Oxaloacetate + NADH + H+ (R00342, EC 1.1.1.37). Catalysed by malate dehydrogenase: mdh (EI546_14030).
* Phosphoenolpyruvate => Pyruvate. ATP + Pyruvate <=> ADP + Phosphoenolpyruvate (R00200, EC 2.7.1.40). Catalysed by pyruvate kinase: pyk (EI546_12130).
* Acetate <=> Acetyl-CoA. ATP + Acetate + CoA <=> ADP + Acetyl-CoA + Orthophosphate (R00229, EC 6.2.1.13). Catalysed by acetate---CoA ligase (ADP-forming): EI546_02790.
* Acetate <=> Acetyl adenylate. ATP + Acetate <=> Diphosphate + Acetyl adenylate (R00316, EC 6.2.1.1). Catalysed by acetyl-CoA synthetase: acs (EI546_15715).
* Acetyl adenylate <=> Acetyl-CoA. Acetyl adenylate + CoA <=> AMP + Acetyl-CoA (R00236, EC 6.2.1.1). Catalysed by acetyl-CoA synthetase: acs.
* Acetyl-CoA => Acetoacetyl-CoA. 2 Acetyl-CoA <=> CoA + Acetoacetyl-CoA (R00238, EC 2.3.1.9). Catalysed by acetyl-CoA C-acetyltransferase: EI546_07095.
* Pyruvate => Oxaloacetate. ATP + Pyruvate + HCO3- <=> ADP + Orthophosphate + Oxaloacetate (R00344, EC 6.4.1.1). Catalysed by pyruvate carboxylase: EI546_12755.
* Acetyl-CoA => Malonyl-CoA. ATP + Acetyl-CoA + HCO3- <=> ADP + Orthophosphate + Malonyl-CoA (R00742, EC 6.4.1.2). Catalysed by acetyl-CoA carboxylase, biotin carboxylase subunit: accC (EI546_11235); acetyl-CoA carboxylase carboxyl transferase subunit alpha: EI546_06760; acetyl-CoA carboxylase carboxyl transferase subunit beta: EI546_14485; acetyl-CoA carboxylase biotin carboxyl carrier protein: accB (EI546_11240).
* Oxaloacetate <=> Phosphoenolpyruvate. ATP + Oxaloacetate <=> ADP + Phosphoenolpyruvate + CO2 (R00341, EC 4.1.1.49). Catalysed by phosphoenolpyruvate carboxykinase (ATP): pckA (EI546_11715).
* Phosphoenolpyruvate => Pyruvate. Nucleoside triphosphate + Pyruvate <=> NDP + Phosphoenolpyruvate (R02320, EC 2.7.1.40). Catalysed by pyruvate kinase: pyk.
* (S)-Malate <=> Fumarate. (S)-Malate <=> Fumarate + H2O (R01082, EC 4.2.1.2). Catalysed by fumarate hydratase, class II: fumC (EI546_00860).
* (S)-Malate <=> Oxaloacetate. (S)-Malate + FAD <=> Oxaloacetate + FADH2 (R01257, EC 1.1.5.4). Catalysed by malate dehydrogenase (quinone): mqo (EI546_03255).
* Ethanol <=> Acetaldehyde. Ethanol + NADP+ <=> Acetaldehyde + NADPH + H+ (R00746, EC 1.1.1.2). Catalysed by alcohol dehydrogenase (NADP+): EI546_02120; alcohol dehydrogenase (NADP+): EI546_00600.
* Acetaldehyde <=> Acetate. Acetaldehyde + NAD+ + H2O <=> Acetate + NADH + H+ (R00710, EC 1.2.1.3). Catalysed by aldehyde dehydrogenase (NAD+): EI546_13930.

Modules complete in this genome:
* Phosphate acetyltransferase-acetate kinase pathway, acetyl-CoA => acetate (M00579)
* Pyruvate oxidation, pyruvate => acetyl-CoA (M00307)
